Organism: Callithrix jacchus. Proteins placed by automatic annotation (unreviewed entries).

Member: phosphoenolpyruvate carboxykinase (GTP) (EC 4.1.1.32). Genes: PCK2 (F7CT55)
  oxaloacetate + GTP = phosphoenolpyruvate + GDP + CO2 [RHEA:10388]
Member: phosphoenolpyruvate carboxykinase (GTP) (EC 4.1.1.32). Genes: PCK1 (A0A2R8MHZ1)
  oxaloacetate + GTP = phosphoenolpyruvate + GDP + CO2 [RHEA:10388]
  L-seryl-[protein] + GTP = O-phospho-L-seryl-[protein] + GDP + H(+) [RHEA:64020]
Member: fructose-bisphosphatase (EC 3.1.3.11). Genes: FBP2 (F7DCI8), FBP1 (F7DT76)
  beta-D-fructose 1,6-bisphosphate + H2O = beta-D-fructose 6-phosphate + phosphate [RHEA:11064]
Member: glucose-6-phosphatase (EC 3.1.3.9). Genes: ENSCJAG00000013097.5 (F7GND9)
  D-glucose 6-phosphate + H2O = D-glucose + phosphate [RHEA:16689]
Member: triose-phosphate isomerase (EC 5.3.1.1); methylglyoxal synthase (EC 4.2.3.3). Genes: A6MLI7, A6MLJ4, TPI1 (F7BWS5)
  D-glyceraldehyde 3-phosphate = dihydroxyacetone phosphate [RHEA:18585]
  dihydroxyacetone phosphate = methylglyoxal + phosphate [RHEA:17937]
Member: pyruvate carboxylase (EC 6.4.1.1). Genes: PC (F6Z378)
  hydrogencarbonate + pyruvate + ATP = oxaloacetate + ADP + phosphate + H(+) [RHEA:20844]
Other members. Genes: G6PC3 (F6PJG6), FBP1 (A0A5F4WKT0), TPI1 (A0ACM8QVU0)

Pathway: gluconeogenesis (carbohydrate biosynthesis) in Callithrix jacchus.
